Threonine biosynthesis in Guyparkeria halophila sp2

Genome GCF_009734265.1 (Gammaproteobacteria); 2 of 3 orthologous groups present.

- SrkA, Homoserine kinase (COG2334; EC 2.7.1.39): GM160_RS05255 (WP_156573723.1, 325 aa)
  L-homoserine + ATP = O-phospho-L-homoserine + ADP + H(+)
- ThrC, Threonine synthase (COG0498; EC 4.2.3.1): GM160_RS08880 (WP_156574654.1, 388 aa)
  O-phospho-L-homoserine + H2O = L-threonine + phosphate
Not found in this genome: ThrB (COG0083)
